Lipoprotein biosynthesis (signal peptide cleavage) in Kineococcus radiotolerans SRS30216 = ATCC BAA-149

Class: Protein modification. Proteins placed by automatic annotation (unreviewed entries).

Other members. Genes: lspA (Krad_3189, A6WCW4), lspA (Krad_4578, A6WGU8)
